Pathway: Purine metabolism - Seonamhaeicola sp. S2-3
KEGG pathway seon00230
Organism: Seonamhaeicola sp. S2-3 (Prokaryotes > Bacteria > Bacteroidota > Seonamhaeicola)
Derived from the reference map by orthology, which does not show that the pathway is active here.
Class: Metabolism > Nucleotide metabolism

## De novo purine biosynthesis, PRPP + glutamine => IMP (module M00048, complete in this genome)
Step 1: 5-Phospho-alpha-D-ribose 1-diphosphate + L-Glutamine => 5-Phosphoribosylamine. 5-Phosphoribosylamine + Diphosphate + L-Glutamate <=> L-Glutamine + 5-Phospho-alpha-D-ribose 1-diphosphate + H2O (R01072, EC 2.4.2.14). Catalysed by amidophosphoribosyltransferase: BWZ22_06395.
Step 2: 5-Phosphoribosylamine => 5'-Phosphoribosylglycinamide. ATP + 5-Phosphoribosylamine + Glycine <=> ADP + Orthophosphate + 5'-Phosphoribosylglycinamide (R04144, EC 6.3.4.13). Catalysed by phosphoribosylamine---glycine ligase: BWZ22_07040.
Step 3: 5'-Phosphoribosylglycinamide => 5'-Phosphoribosyl-N-formylglycinamide. 10-Formyltetrahydrofolate + 5'-Phosphoribosylglycinamide <=> Tetrahydrofolate + 5'-Phosphoribosyl-N-formylglycinamide (R04325, EC 2.1.2.2). Catalysed by phosphoribosylglycinamide formyltransferase 1: BWZ22_06370.
Step 4: 5'-Phosphoribosyl-N-formylglycinamide => 2-(Formamido)-N1-(5'-phosphoribosyl)acetamidine. ATP + 5'-Phosphoribosyl-N-formylglycinamide + L-Glutamine + H2O <=> ADP + Orthophosphate + 2-(Formamido)-N1-(5'-phosphoribosyl)acetamidine + L-Glutamate (R04463, EC 6.3.5.3). Catalysed by phosphoribosylformylglycinamidine synthase: BWZ22_11045.
Step 5: 2-(Formamido)-N1-(5'-phosphoribosyl)acetamidine => Aminoimidazole ribotide. ATP + 2-(Formamido)-N1-(5'-phosphoribosyl)acetamidine <=> ADP + Orthophosphate + Aminoimidazole ribotide (R04208, EC 6.3.3.1). Catalysed by phosphoribosylformylglycinamidine cyclo-ligase: BWZ22_02395.
Step 6: Aminoimidazole ribotide => 5-Carboxyamino-1-(5-phospho-D-ribosyl)imidazole. ATP + Aminoimidazole ribotide + HCO3- <=> ADP + Orthophosphate + 5-Carboxyamino-1-(5-phospho-D-ribosyl)imidazole (R07404, EC 6.3.4.18). Catalysed by 5-(carboxyamino)imidazole ribonucleotide synthase: BWZ22_03720.
Step 7: 5-Carboxyamino-1-(5-phospho-D-ribosyl)imidazole <=> 1-(5-Phospho-D-ribosyl)-5-amino-4-imidazolecarboxylate (R07405, EC 5.4.99.18). Catalysed by 5-(carboxyamino)imidazole ribonucleotide mutase: BWZ22_03725.
Step 8: 1-(5-Phospho-D-ribosyl)-5-amino-4-imidazolecarboxylate <=> 1-(5'-Phosphoribosyl)-5-amino-4-(N-succinocarboxamide)-imidazole. ATP + 1-(5-Phospho-D-ribosyl)-5-amino-4-imidazolecarboxylate + L-Aspartate <=> ADP + Orthophosphate + 1-(5'-Phosphoribosyl)-5-amino-4-(N-succinocarboxamide)-imidazole (R04591, EC 6.3.2.6). Catalysed by phosphoribosylaminoimidazole-succinocarboxamide synthase: BWZ22_01020.
Step 9: 1-(5'-Phosphoribosyl)-5-amino-4-(N-succinocarboxamide)-imidazole <=> 1-(5'-Phosphoribosyl)-5-amino-4-imidazolecarboxamide. 1-(5'-Phosphoribosyl)-5-amino-4-(N-succinocarboxamide)-imidazole <=> Fumarate + 1-(5'-Phosphoribosyl)-5-amino-4-imidazolecarboxamide (R04559, EC 4.3.2.2). Catalysed by adenylosuccinate lyase: BWZ22_11250.
Step 10: 1-(5'-Phosphoribosyl)-5-amino-4-imidazolecarboxamide => 1-(5'-Phosphoribosyl)-5-formamido-4-imidazolecarboxamide. 10-Formyltetrahydrofolate + 1-(5'-Phosphoribosyl)-5-amino-4-imidazolecarboxamide <=> Tetrahydrofolate + 1-(5'-Phosphoribosyl)-5-formamido-4-imidazolecarboxamide (R04560, EC 2.1.2.3). Catalysed by phosphoribosylaminoimidazolecarboxamide formyltransferase / IMP cyclohydrolase: BWZ22_03270.
Step 11: 1-(5'-Phosphoribosyl)-5-formamido-4-imidazolecarboxamide <=> IMP. IMP + H2O <=> 1-(5'-Phosphoribosyl)-5-formamido-4-imidazolecarboxamide (R01127, EC 3.5.4.10). Catalysed by phosphoribosylaminoimidazolecarboxamide formyltransferase / IMP cyclohydrolase: BWZ22_03270.

## Guanine ribonucleotide biosynthesis, IMP => GDP,GTP (module M00050, complete in this genome)
Step 1: IMP => Xanthosine 5'-phosphate. IMP + NAD+ + H2O <=> Xanthosine 5'-phosphate + NADH + H+ (R01130, EC 1.1.1.205). Catalysed by IMP dehydrogenase: BWZ22_11805.
Step 2: Xanthosine 5'-phosphate => GMP. ATP + Xanthosine 5'-phosphate + Ammonia <=> AMP + Diphosphate + GMP (R01230, EC 6.3.5.2). Catalysed by GMP synthase (glutamine-hydrolysing): BWZ22_00370. Alternatively: ATP + Xanthosine 5'-phosphate + L-Glutamine + H2O <=> AMP + Diphosphate + GMP + L-Glutamate (R01231, EC 6.3.5.2). Catalysed by GMP synthase (glutamine-hydrolysing): BWZ22_00370.
Step 3: GMP <=> GDP. ATP + GMP <=> ADP + GDP (R00332, EC 2.7.4.8). Catalysed by guanylate kinase: BWZ22_06070.
Step 4: GDP <=> GTP. ATP + GDP <=> ADP + GTP (R00330, EC 2.7.4.6). Catalysed by nucleoside-diphosphate kinase: BWZ22_04365.

## Adenine ribonucleotide biosynthesis, IMP => ADP,ATP (module M00049, complete in this genome)
Step 1: IMP => N6-(1,2-Dicarboxyethyl)-AMP. GTP + IMP + L-Aspartate <=> GDP + Orthophosphate + N6-(1,2-Dicarboxyethyl)-AMP (R01135, EC 6.3.4.4). Catalysed by adenylosuccinate synthase: BWZ22_12970.
Step 2: N6-(1,2-Dicarboxyethyl)-AMP => AMP. N6-(1,2-Dicarboxyethyl)-AMP <=> Fumarate + AMP (R01083, EC 4.3.2.2). Catalysed by adenylosuccinate lyase: BWZ22_11250.
Step 3: AMP <=> ADP. ATP + AMP <=> 2 ADP (R00127, EC 2.7.4.3). Catalysed by adenylate kinase: BWZ22_03715.
Step 4: ADP <=> ATP. ATP + NDP <=> ADP + Nucleoside triphosphate (R00331, EC 2.7.4.6). Catalysed by nucleoside-diphosphate kinase: BWZ22_04365.

## Deoxyribonucleotide biosynthesis, ADP/GDP/CDP/UDP => dATP/dGTP/dCTP/dUTP (module M00053, complete in this genome)
Step 1: ADP => dADP. dADP + Thioredoxin disulfide + H2O <=> Thioredoxin + ADP (R02017, EC 1.17.4.1). Catalysed by ribonucleoside-diphosphate reductase alpha chain: BWZ22_02385, BWZ22_05665; ribonucleoside-diphosphate reductase beta chain: BWZ22_05670.
Step 2: dADP <=> dATP. ATP + dADP <=> ADP + dATP (R01137, EC 2.7.4.6). Catalysed by nucleoside-diphosphate kinase: BWZ22_04365.
Step 3: New starting compound: GDP => dGDP. dGDP + Thioredoxin disulfide + H2O <=> GDP + Thioredoxin (R02019, EC 1.17.4.1). Catalysed by ribonucleoside-diphosphate reductase alpha chain: BWZ22_02385, BWZ22_05665; ribonucleoside-diphosphate reductase beta chain: BWZ22_05670.
Step 4: dGDP <=> dGTP. ATP + dGDP <=> ADP + dGTP (R01857, EC 2.7.4.6). Catalysed by nucleoside-diphosphate kinase: BWZ22_04365.
Step 5: New starting compound: CDP => dCDP. dCDP + Thioredoxin disulfide + H2O <=> Thioredoxin + CDP (R02024, EC 1.17.4.1). Catalysed by ribonucleoside-diphosphate reductase alpha chain: BWZ22_02385, BWZ22_05665; ribonucleoside-diphosphate reductase beta chain: BWZ22_05670.
Step 6: dCDP => dCTP. ATP + dCDP <=> ADP + dCTP (R02326, EC 2.7.4.6). Catalysed by nucleoside-diphosphate kinase: BWZ22_04365.
Step 7: New starting compound: UDP => dUDP. dUDP + Thioredoxin disulfide + H2O <=> Thioredoxin + UDP (R02018, EC 1.17.4.1). Catalysed by ribonucleoside-diphosphate reductase alpha chain: BWZ22_02385, BWZ22_05665; ribonucleoside-diphosphate reductase beta chain: BWZ22_05670.
Step 8: dUDP => dUTP. ATP + dUDP <=> ADP + dUTP (R02331, EC 2.7.4.6). Catalysed by nucleoside-diphosphate kinase: BWZ22_04365.

## Guanine ribonucleotide degradation, GMP => Urate (module M00959, partly present)
Step 1: GMP => Guanosine. GMP + H2O <=> Guanosine + Orthophosphate (R01227, EC 3.1.3.5). Catalysed by 5'-nucleotidase: BWZ22_00070, BWZ22_09365; 5'/3'-nucleotidase: BWZ22_02710.
Step 2: Guanosine <=> Guanine. Guanosine + Orthophosphate <=> Guanine + alpha-D-Ribose 1-phosphate (R02147, EC 2.4.2.1). Catalysed by purine-nucleoside phosphorylase: BWZ22_09100; purine-nucleoside phosphorylase: BWZ22_13625.
Step 3: Guanine => Xanthine. Reaction R01676. No gene is listed for this step.
Step 4: Xanthine => Urate. Reaction R02103 or R02107. No gene is listed for this step.

## Further reactions
  IMP => Inosine. IMP + H2O <=> Inosine + Orthophosphate (R01126, EC 3.1.3.5). Catalysed by 5'-nucleotidase: BWZ22_00070, BWZ22_09365; 5'/3'-nucleotidase: BWZ22_02710.
  AMP => Adenosine. AMP + H2O <=> Adenosine + Orthophosphate (R00183, EC 3.1.3.5). Catalysed by 5'-nucleotidase: BWZ22_00070, BWZ22_09365; 5'/3'-nucleotidase: BWZ22_02710.
  Inosine <=> Hypoxanthine. Inosine + Orthophosphate <=> Hypoxanthine + alpha-D-Ribose 1-phosphate (R01863, EC 2.4.2.1). Catalysed by purine-nucleoside phosphorylase: BWZ22_09100; purine-nucleoside phosphorylase: BWZ22_13625.
  D-Ribose 5-phosphate => 5-Phospho-alpha-D-ribose 1-diphosphate. ATP + D-Ribose 5-phosphate <=> AMP + 5-Phospho-alpha-D-ribose 1-diphosphate (R01049, EC 2.7.6.1). Catalysed by ribose-phosphate pyrophosphokinase: BWZ22_05985.
  Adenine => Hypoxanthine. Adenine + H2O <=> Hypoxanthine + Ammonia (R01244, EC 3.5.4.2). Catalysed by adenine deaminase: BWZ22_16055.
  Adenine <=> Deoxyadenosine. Deoxyadenosine + Orthophosphate <=> Adenine + 2-Deoxy-D-ribose 1-phosphate (R02557, EC 2.4.2.1). Catalysed by purine-nucleoside phosphorylase: BWZ22_09100; purine-nucleoside phosphorylase: BWZ22_13625.
  Deoxyadenosine => dAMP. ATP + Deoxyadenosine <=> ADP + dAMP (R02089, EC 2.7.1.76). Catalysed by deoxyadenosine/deoxycytidine kinase: BWZ22_08865.
  dAMP <=> dADP. ATP + dAMP <=> ADP + dADP (R01547, EC 2.7.4.3). Catalysed by adenylate kinase: BWZ22_03715.
  dAMP <=> Deoxyadenosine. dAMP + H2O <=> Deoxyadenosine + Orthophosphate (R02088, EC 3.1.3.5). Catalysed by 5'-nucleotidase: BWZ22_00070, BWZ22_09365; 5'/3'-nucleotidase: BWZ22_02710.
  Deoxyinosine <=> Hypoxanthine. Deoxyinosine + Orthophosphate <=> Hypoxanthine + 2-Deoxy-D-ribose 1-phosphate (R02748, EC 2.4.2.1). Catalysed by purine-nucleoside phosphorylase: BWZ22_09100; purine-nucleoside phosphorylase: BWZ22_13625.
  Adenosine <=> Adenine. Adenosine + Orthophosphate <=> Adenine + alpha-D-Ribose 1-phosphate (R01561, EC 2.4.2.1). Catalysed by purine-nucleoside phosphorylase: BWZ22_09100; purine-nucleoside phosphorylase: BWZ22_13625.
  Xanthosine 5'-phosphate => Xanthosine. Xanthosine 5'-phosphate + H2O <=> Xanthosine + Orthophosphate (R02719, EC 3.1.3.5). Catalysed by 5'-nucleotidase: BWZ22_00070, BWZ22_09365; 5'/3'-nucleotidase: BWZ22_02710.
  Xanthosine <=> Xanthine. Xanthosine + Orthophosphate <=> Xanthine + alpha-D-Ribose 1-phosphate (R02297, EC 2.4.2.1). Catalysed by purine-nucleoside phosphorylase: BWZ22_09100; purine-nucleoside phosphorylase: BWZ22_13625.
  ATP => 3',5'-Cyclic AMP. ATP <=> 3',5'-Cyclic AMP + Diphosphate (R00089, EC 4.6.1.1). Catalysed by adenylate cyclase: BWZ22_11605.
  GMP => IMP. IMP + Ammonia + NADP+ <=> GMP + NADPH + H+ (R01134, EC 1.7.1.7). Catalysed by GMP reductase: BWZ22_15815.
  dGTP => dGMP. dGTP + H2O <=> dGMP + Diphosphate (R01855, EC 3.6.1.-). Catalysed by XTP/dITP diphosphohydrolase: BWZ22_12985.
  dGMP <=> Deoxyguanosine. dGMP + H2O <=> Deoxyguanosine + Orthophosphate (R01968, EC 3.1.3.5). Catalysed by 5'-nucleotidase: BWZ22_00070, BWZ22_09365; 5'/3'-nucleotidase: BWZ22_02710.
  dGMP <=> dGDP. ATP + dGMP <=> ADP + dGDP (R02090, EC 2.7.4.8). Catalysed by guanylate kinase: BWZ22_06070.
  N6-Succino-2-amino-2'-deoxyadenylate => dZMP. N6-Succino-2-amino-2'-deoxyadenylate <=> dZMP + Fumarate (R12851, EC 4.3.2.2). Catalysed by adenylosuccinate lyase: BWZ22_11250.
  dZMP => dZDP. dZMP + ATP <=> dZDP + ADP (R12852, EC 2.7.4.8). Catalysed by guanylate kinase: BWZ22_06070.
  dZDP => dZTP. dZDP + ATP <=> dZTP + ADP (R12853, EC 2.7.4.6). Catalysed by nucleoside-diphosphate kinase: BWZ22_04365.
  Deoxyguanosine <=> Guanine. Deoxyguanosine + Orthophosphate <=> Guanine + 2-Deoxy-D-ribose 1-phosphate (R01969, EC 2.4.2.1). Catalysed by purine-nucleoside phosphorylase: BWZ22_09100; purine-nucleoside phosphorylase: BWZ22_13625.
  dGTP => Deoxyguanosine. dGTP + H2O <=> Deoxyguanosine + Triphosphate (R01856, EC 3.1.5.1). Catalysed by dGTPase: BWZ22_05630.
  GTP => Guanosine 3'-diphosphate 5'-triphosphate. ATP + GTP <=> AMP + Guanosine 3'-diphosphate 5'-triphosphate (R00429, EC 2.7.6.5). Catalysed by GTP diphosphokinase / guanosine-3',5'-bis(diphosphate) 3'-diphosphatase: BWZ22_12980.
  Guanosine 3'-diphosphate 5'-triphosphate <=> Guanosine 3',5'-bis(diphosphate). Guanosine 3'-diphosphate 5'-triphosphate + H2O <=> Guanosine 3',5'-bis(diphosphate) + Orthophosphate (R03409, EC 3.6.1.11, 3.6.1.40). Catalysed by exopolyphosphatase / guanosine-5'-triphosphate,3'-diphosphate pyrophosphatase: BWZ22_14055.
  Guanosine 3',5'-bis(diphosphate) <=> GDP. Guanosine 3',5'-bis(diphosphate) + H2O <=> GDP + Diphosphate (R00336, EC 3.1.7.2). Catalysed by GTP diphosphokinase / guanosine-3',5'-bis(diphosphate) 3'-diphosphatase: BWZ22_12980.
  GTP => 3',5'-Cyclic GMP. GTP <=> 3',5'-Cyclic GMP + Diphosphate (R00434, EC 4.6.1.1). Catalysed by adenylate cyclase: BWZ22_11605.
  IDP <=> ITP. ATP + IDP <=> ADP + ITP (R00722, EC 2.7.4.6). Catalysed by nucleoside-diphosphate kinase: BWZ22_04365.
  ITP => IMP. ITP + H2O <=> IMP + Diphosphate (R00720, EC 3.6.1.66). Catalysed by XTP/dITP diphosphohydrolase: BWZ22_12985.
  alpha-D-Ribose 1-phosphate <=> D-Ribose 5-phosphate (R01057, EC 5.4.2.2). Catalysed by phosphoglucomutase: BWZ22_11085.
  XTP => Xanthosine 5'-phosphate. XTP + H2O <=> Xanthosine 5'-phosphate + Diphosphate (R02720, EC 3.6.1.66). Catalysed by XTP/dITP diphosphohydrolase: BWZ22_12985.
  dIDP <=> dITP. ATP + dIDP <=> ADP + dITP (R03530, EC 2.7.4.6). Catalysed by nucleoside-diphosphate kinase: BWZ22_04365.
  dITP => 2'-Deoxyinosine 5'-phosphate. dITP + H2O <=> 2'-Deoxyinosine 5'-phosphate + Diphosphate (R03531, EC 3.6.1.66). Catalysed by XTP/dITP diphosphohydrolase: BWZ22_12985.
  3'-AMP => Adenosine. 3'-AMP + H2O <=> Adenosine + Orthophosphate (R01562, EC 3.1.3.6). Catalysed by 5'/3'-nucleotidase: BWZ22_02710.
  Guanosine 3'-phosphate => Guanosine. Guanosine 3'-phosphate + H2O <=> Guanosine + Orthophosphate (R02148, EC 3.1.3.6). Catalysed by 5'/3'-nucleotidase: BWZ22_02710.
  Sulfate => Adenylyl sulfate. ATP + Sulfate <=> Diphosphate + Adenylyl sulfate (R00529, EC 2.7.7.4). Catalysed by sulfate adenylyltransferase subunit 1: BWZ22_09430; sulfate adenylyltransferase subunit 2: BWZ22_09425.

## Modules complete in this genome
  De novo purine biosynthesis, PRPP + glutamine => IMP (M00048)
  Adenine ribonucleotide biosynthesis, IMP => ADP,ATP (M00049)
  Guanine ribonucleotide biosynthesis, IMP => GDP,GTP (M00050)
  Deoxyribonucleotide biosynthesis, ADP/GDP/CDP/UDP => dATP/dGTP/dCTP/dUTP (M00053)
  PRPP biosynthesis, ribose-5P => PRPP (M00005)
